# PCDHB4
Organism: Bos taurus

Ligands in cell-cell communication lists:
- PCDHB4: listed by ConnectomeDB2025; inferred from the human pair; PMID 25171406